Organism: Glycine max
Source: SoyCyc table of 20230103 (computationally predicted pathway/genome database)

Steps:
1. glycerone phosphate + NAD(P)H + H+ => sn-glycerol 3-phosphate + NAD(P)+ (EC 1.1.1.94)
   no enzyme is linked to this step in the database
2. an acyl-[acyl-carrier protein] + sn-glycerol 3-phosphate => a 2-lysophosphatidate + a soluble [acyl-carrier protein] (EC 2.3.1.15)
   enzyme: acyl-acp:sn-glycerol-3-phosphate 1-O-acyltransferase, encoded by Glyma.20G070400, Glyma.02G010600, Glyma.02G249300, Glyma.02G286500, Glyma.10G011000, Glyma.10G119900, Glyma.08G085800, Glyma.08G309200, Glyma.01G113200, Glyma.01G014200, Glyma.07G231200, Glyma.07G146800, Glyma.09G207900, Glyma.09G119200, Glyma.13G085700, Glyma.05G131100, Glyma.14G028300, Glyma.14G167300, Glyma.14G067200, Glyma.14G167400, Glyma.03G078600, Glyma.03G221100, Glyma.19G218100, Glyma.18G107100, Glyma.18G197800
3. a 2-lysophosphatidate + an acyl-[acyl-carrier protein] => a phosphatidate + a soluble [acyl-carrier protein] (EC 2.3.1.51)
   no enzyme is linked to this step in the database
4. CTP + a phosphatidate + H+ => a CDP-diacylglycerol + diphosphate (EC 2.7.7.41)
   enzyme: CTP:phosphatidate cytidyltransferase, encoded by Glyma.20G207000, Glyma.02G295000, Glyma.10G183200, Glyma.08G193350, Glyma.08G089000, Glyma.11G161400, Glyma.05G134300, Glyma.14G018600, Glyma.18G055100

Genes (34): Glyma.20G070400, Glyma.02G010600, Glyma.02G249300, Glyma.02G286500, Glyma.10G011000, Glyma.10G119900, Glyma.08G085800, Glyma.08G309200, Glyma.01G113200, Glyma.01G014200, Glyma.07G231200, Glyma.07G146800, Glyma.09G207900, Glyma.09G119200, Glyma.13G085700, Glyma.05G131100, Glyma.14G028300, Glyma.14G167300, Glyma.14G067200, Glyma.14G167400, Glyma.03G078600, Glyma.03G221100, Glyma.19G218100, Glyma.18G107100, Glyma.18G197800, Glyma.20G207000, Glyma.02G295000, Glyma.10G183200, Glyma.08G193350, Glyma.08G089000, Glyma.11G161400, Glyma.05G134300, Glyma.14G018600, Glyma.18G055100

This is the pathway CDP-diacylglycerol biosynthesis II

Identifier: PWY0-1319
Pathway class: CDP-diacylglycerol Biosynthesis
Part of: phosphatidylglycerol biosynthesis I (plastidic)
Linked pathways: glycerone phosphate -> glycolysis I (from glucose 6-phosphate); a CDP-diacylglycerol -> cardiolipin biosynthesis I -> phosphatidylserine and phosphatidylethanolamine biosynthesis I
Evidence in the reference record: experimental

Summary (from the reference record of this pathway):
This pathway occurs in the plastid. It supplies CDP-diacylglycerol for phosphatidylglycerol biosynthesis. Plastid envelop and thylakoid membranes are predominated by glycolipids. Phosphatidylglycerol is the the only phospholipid found in chloroplast thylakoids, and is critical for the structural and functional integrity of the thylakoid membranes. Note that this pathway is different from CDP-diacylglycerol biosynthesis I. For the two acyl transfer reactions, the acyl donors are acyl-ACP, not acyl-CoA. In this pathway, phosphatidylglycerol is assembled de novo from the newly synthesized fatty acids (acyl-ACPs) within the plastid. It is also referred as the prokaryotic pathway. In Arabidopsis, this pathway accounts for about 85% of phosphatidylglycerol in the plastid.
